Biotin biosynthesis in Acidilutibacter cellobiosedens JN-28

Genome GCF_004103715.1 (Tissierellia); 4 of 8 orthologous groups present.

- UbiE, Ubiquinone/menaquinone biosynthesis C-methylase UbiE/MenG (COG2226): EQM13_RS01495 (WP_128751746.1, 218 aa), EQM13_RS01880 (WP_128751793.1, 299 aa), EQM13_RS05885 (WP_128752225.1, 221 aa), EQM13_RS07605 (WP_128752367.1, 332 aa), EQM13_RS07840 (WP_128752392.1, 215 aa), EQM13_RS12415 (WP_240663036.1, 147 aa), EQM13_RS12675 (WP_128752885.1, 220 aa), EQM13_RS13795 (WP_014253610.1, 246 aa), EQM13_RS15430 (WP_114219192.1, 268 aa), EQM13_RS15655 (WP_161567284.1, 343 aa)
- BioF, 7-keto-8-aminopelargonate synthetase (COG0156; EC 2.3.1.47): EQM13_RS13140 (WP_071139982.1, 396 aa)
- BioB, Biotin synthase (COG0502; EC 2.8.1.6): EQM13_RS05770 (WP_128752215.1, 350 aa)
- BirA2, Biotin-protein ligase (COG0340; EC 6.3.4.15): EQM13_RS16630 (WP_071139288.1, 327 aa)
Not found in this genome: CypX (COG2124), BioW (COG1424), BioA (COG0161), BioD (COG0132)
